A KEGG organism pathway
Organism: Parazoarcus communis (Prokaryotes > Bacteria > Betaproteobacteria > Parazoarcus)
Derived from the reference map by orthology, which does not show that the pathway is active here.

## Reaction sequence 1 (genes listed for only part of it)
Step 1: D-Glyceraldehyde 3-phosphate + Pyruvate <=> 1-Deoxy-D-xylulose 5-phosphate. Pyruvate + D-Glyceraldehyde 3-phosphate <=> 1-Deoxy-D-xylulose 5-phosphate + CO2 (R05636, EC 2.2.1.7). Catalysed by 1-deoxy-D-xylulose-5-phosphate synthase: CEW83_07845.
Step 2: 1-Deoxy-D-xylulose 5-phosphate => 2-C-Methyl-D-erythritol 4-phosphate. 2-C-Methyl-D-erythritol 4-phosphate + NADP+ <=> 1-Deoxy-D-xylulose 5-phosphate + NADPH + H+ (R05688, EC 1.1.1.267). Catalysed by 1-deoxy-D-xylulose-5-phosphate reductoisomerase: CEW83_04755.
Step 3: 2-C-Methyl-D-erythritol 4-phosphate => 4-(Cytidine 5'-diphospho)-2-C-methyl-D-erythritol. 2-C-Methyl-D-erythritol 4-phosphate + CTP <=> 4-(Cytidine 5'-diphospho)-2-C-methyl-D-erythritol + Diphosphate (R05633, EC 2.7.7.60). Catalysed by 2-C-methyl-D-erythritol 4-phosphate cytidylyltransferase: CEW83_04590.
Step 4: 4-(Cytidine 5'-diphospho)-2-C-methyl-D-erythritol => 2-Phospho-4-(cytidine 5'-diphospho)-2-C-methyl-D-erythritol. 4-(Cytidine 5'-diphospho)-2-C-methyl-D-erythritol + ATP <=> 2-Phospho-4-(cytidine 5'-diphospho)-2-C-methyl-D-erythritol + ADP (R05634, EC 2.7.1.148). Catalysed by 4-diphosphocytidyl-2-C-methyl-D-erythritol kinase: CEW83_11165.
Step 5: 2-Phospho-4-(cytidine 5'-diphospho)-2-C-methyl-D-erythritol => 2-C-Methyl-D-erythritol 2,4-cyclodiphosphate. 2-Phospho-4-(cytidine 5'-diphospho)-2-C-methyl-D-erythritol <=> 2-C-Methyl-D-erythritol 2,4-cyclodiphosphate + CMP (R05637, EC 4.6.1.12). Catalysed by 2-C-methyl-D-erythritol 2,4-cyclodiphosphate synthase: CEW83_04585.
Step 6: 2-C-Methyl-D-erythritol 2,4-cyclodiphosphate => 1-Hydroxy-2-methyl-2-butenyl 4-diphosphate. 2-C-Methyl-D-erythritol 2,4-cyclodiphosphate + 2 Reduced ferredoxin <=> 1-Hydroxy-2-methyl-2-butenyl 4-diphosphate + H2O + 2 Oxidized ferredoxin (R08689, EC 1.17.7.1). Catalysed by (E)-4-hydroxy-3-methylbut-2-enyl-diphosphate synthase: CEW83_19050. Alternatively: 1-Hydroxy-2-methyl-2-butenyl 4-diphosphate + H2O + Oxidized flavodoxin <=> 2-C-Methyl-D-erythritol 2,4-cyclodiphosphate + Reduced flavodoxin (R10859, EC 1.17.7.3). Catalysed by (E)-4-hydroxy-3-methylbut-2-enyl-diphosphate synthase: CEW83_19050.
Step 7: 1-Hydroxy-2-methyl-2-butenyl 4-diphosphate => Isopentenyl diphosphate. 1-Hydroxy-2-methyl-2-butenyl 4-diphosphate + 2 Reduced ferredoxin + 2 H+ <=> Isopentenyl diphosphate + 2 Oxidized ferredoxin + H2O (R05884, EC 1.17.7.4). Catalysed by 4-hydroxy-3-methylbut-2-en-1-yl diphosphate reductase: CEW83_07825.
Step 8: Isopentenyl diphosphate <=> Dimethylallyl diphosphate. Reaction R01123. No gene is listed for this step.

## Reaction sequence 2 (genes listed for only part of it)
Step 1: Dimethylallyl diphosphate + Isopentenyl diphosphate => Geranyl diphosphate. Dimethylallyl diphosphate + Isopentenyl diphosphate <=> Diphosphate + Geranyl diphosphate (R01658, EC 2.5.1.1). Catalysed by farnesyl diphosphate synthase: CEW83_07840.
Step 2: Geranyl diphosphate + Isopentenyl diphosphate => trans,trans-Farnesyl diphosphate. Geranyl diphosphate + Isopentenyl diphosphate <=> Diphosphate + trans,trans-Farnesyl diphosphate (R02003, EC 2.5.1.10). Catalysed by farnesyl diphosphate synthase: CEW83_07840.
Step 3: trans,trans-Farnesyl diphosphate + Isopentenyl diphosphate => Geranylgeranyl diphosphate. Reaction R02061. No gene is listed for this step.

## Further reactions
Acetyl-CoA <=> Acetoacetyl-CoA. 2 Acetyl-CoA <=> CoA + Acetoacetyl-CoA (R00238, EC 2.3.1.9). Catalysed by acetyl-CoA C-acetyltransferase: CEW83_07980, CEW83_12645, CEW83_16890.
(S)-3-Hydroxy-3-methylglutaryl-CoA <=> (R)-Mevalonate. (R)-Mevalonate + CoA + 2 NAD+ <=> (S)-3-Hydroxy-3-methylglutaryl-CoA + 2 NADH + 2 H+ (R02081, EC 1.1.1.88). Catalysed by hydroxymethylglutaryl-CoA reductase: CEW83_14870.
trans-Anhydromevalonate 5-phosphate => Isopentenyl phosphate. trans-Anhydromevalonate 5-phosphate <=> Isopentenyl phosphate + CO2 (R12895, EC 4.1.1.126). Catalysed by flavin prenyltransferase: CEW83_17735.
1-Hydroxy-2-methyl-2-butenyl 4-diphosphate => Dimethylallyl diphosphate. Dimethylallyl diphosphate + 2 Oxidized ferredoxin + H2O <=> 1-Hydroxy-2-methyl-2-butenyl 4-diphosphate + 2 Reduced ferredoxin + 2 H+ (R08210, EC 1.17.7.4). Catalysed by 4-hydroxy-3-methylbut-2-en-1-yl diphosphate reductase: CEW83_07825.
trans,trans-Farnesyl diphosphate => di-trans,poly-cis-Undecaprenyl diphosphate. trans,trans-Farnesyl diphosphate + 8 Isopentenyl diphosphate <=> di-trans,poly-cis-Undecaprenyl diphosphate + 8 Diphosphate (R06447, EC 2.5.1.31). Catalysed by undecaprenyl diphosphate synthase: uppS (CEW83_04765).
trans,trans-Farnesyl diphosphate => all-trans-Octaprenyl diphosphate. trans,trans-Farnesyl diphosphate + 5 Isopentenyl diphosphate <=> all-trans-Octaprenyl diphosphate + 5 Diphosphate (R09248, EC 2.5.1.90). Catalysed by octaprenyl-diphosphate synthase: CEW83_09685.
S-Farnesyl protein => Protein C-terminal S-farnesyl-L-cysteine. S-Farnesyl protein + H2O <=> Protein C-terminal S-farnesyl-L-cysteine + Peptide (R09845, EC 3.4.24.84). Catalysed by STE24 endopeptidase: CEW83_07955.

## Compounds on the reference map, across all species
Pyruvate; Acetyl-CoA; D-Glyceraldehyde 3-phosphate; Isopentenyl diphosphate; Dimethylallyl diphosphate; Acetoacetyl-CoA; Geranyl diphosphate; Geranylgeranyl diphosphate; (S)-3-Hydroxy-3-methylglutaryl-CoA; (R)-Mevalonate; trans,trans-Farnesyl diphosphate; (R)-5-Phosphomevalonate; (2E,6E)-Farnesol; (R)-5-Diphosphomevalonate; all-trans-Hexaprenyl diphosphate; cis-1,4-Polyisoprene; 2-trans,6-trans-Farnesal; all-trans-Nonaprenyl diphosphate; all-trans-Octaprenyl diphosphate; all-trans-Heptaprenyl diphosphate; all-trans-Pentaprenyl diphosphate; Protein C-terminal S-farnesyl-L-cysteine; di-trans,poly-cis-Undecaprenyl diphosphate; Protein C-terminal S-farnesyl-L-cysteine methyl ester; Phytyl diphosphate; ditrans,polycis-Polyprenyl diphosphate; Polyprenol; 2-C-Methyl-D-erythritol 4-phosphate; 4-(Cytidine 5'-diphospho)-2-C-methyl-D-erythritol; 2-Phospho-4-(cytidine 5'-diphospho)-2-C-methyl-D-erythritol; 1-Deoxy-D-xylulose 5-phosphate; 2-C-Methyl-D-erythritol 2,4-cyclodiphosphate; 1-Hydroxy-2-methyl-2-butenyl 4-diphosphate; Isoprene; 2-cis,6-trans-Farnesyl diphosphate; all-trans-Decaprenyl diphosphate; trans,octacis-Decaprenyl diphosphate; Farnesylcysteine; 2-cis,6-cis-Farnesyl diphosphate; tritrans,heptacis-Undecaprenyl diphosphate; trans,polycis-Polyprenyl diphosphate; S-Farnesyl protein; trans,trans-Farnesyl phosphate; Isopentenyl phosphate; (R)-Mevalonate 3-phosphate; (R)-Mevalonate 3,5-bisphosphate; trans-Anhydromevalonate 5-phosphate

Name of this pathway: Terpenoid backbone biosynthesis - Parazoarcus communis
KEGG pathway acom00900
Class: Metabolism > Metabolism of terpenoids and polyketides

Terpenoids, also known as isoprenoids, are a large class of natural products consisting of isoprene (C5) units. There are two biosynthetic pathways, the mevalonate pathway and the non-mevalonate pathway or the MEP/DOXP pathway, for the terpenoid building blocks: isopentenyl diphosphate (IPP) and dimethylallyl diphosphate (DMAPP). The action of prenyltransferases then generates higher-order building blocks: geranyl diphosphate (GPP), farsenyl diphosphate (FPP), and geranylgeranyl diphosphate (GGPP), which are the precursors of monoterpenoids (C10), sesquiterpenoids (C15), and diterpenoids (C20), respectively. Condensation of these building blocks gives rise to the precursors of sterols (C30) and carotenoids (C40). The MEP/DOXP pathway is absent in higher animals and fungi, but in green plants the MEP/DOXP and mevalonate pathways co-exist in separate cellular compartments. The MEP/DOXP pathway, operating in the plastids, is responsible for the formation of essential oil monoterpenes and linalyl acetate, some sesquiterpenes, diterpenes, and carotenoids and phytol. The mevalonate pathway, operating in the cytosol, gives rise to triterpenes, sterols, and most sesquiterpenes.

## Related pathways
Glycolysis / Gluconeogenesis; Ubiquinone and other terpenoid-quinone biosynthesis; Cysteine and methionine metabolism; Carotenoid biosynthesis
